Pathway: Lipopolysaccharide biosynthesis - Phnomibacter ginsenosidimutans
KEGG pathway fls00540
Organism: Phnomibacter ginsenosidimutans (Prokaryotes > Bacteria > Bacteroidota > Phnomibacter)
The steps and any description are KEGG's general ones. This genome's genes are matched to them by orthology.
Only part of this genome's gene assignments is listed here.
Class: Metabolism > Glycan biosynthesis and metabolism

## KDO2-lipid A biosynthesis, Raetz pathway, LpxL-LpxM type (module M00060, partly present)
1. UDP-N-acetyl-alpha-D-glucosamine => UDP-3-O-(3-hydroxytetradecanoyl)-N-acetylglucosamine. (3R)-3-Hydroxytetradecanoyl-[acyl-carrier protein] + UDP-N-acetyl-alpha-D-glucosamine <=> Acyl-carrier protein + UDP-3-O-(3-hydroxytetradecanoyl)-N-acetylglucosamine (R04567, EC 2.3.1.129). Catalysed by UDP-N-acetylglucosamine acyltransferase: lpxA (GLV81_16735).
2. UDP-3-O-(3-hydroxytetradecanoyl)-N-acetylglucosamine => UDP-3-O-(3-hydroxytetradecanoyl)-D-glucosamine. UDP-3-O-(3-hydroxytetradecanoyl)-N-acetylglucosamine + H2O <=> UDP-3-O-(3-hydroxytetradecanoyl)-D-glucosamine + Acetate (R04587, EC 3.5.1.108). Catalysed by UDP-3-O-[3-hydroxymyristoyl] N-acetylglucosamine deacetylase / 3-hydroxyacyl-[acyl-carrier-protein] dehydratase: GLV81_16730.
3. UDP-3-O-(3-hydroxytetradecanoyl)-D-glucosamine => UDP-2,3-bis(3-hydroxytetradecanoyl)glucosamine. UDP-3-O-(3-hydroxytetradecanoyl)-D-glucosamine + (3R)-3-Hydroxytetradecanoyl-[acyl-carrier protein] <=> UDP-2,3-bis(3-hydroxytetradecanoyl)glucosamine + Acyl-carrier protein (R04550, EC 2.3.1.191). Catalysed by UDP-3-O-[3-hydroxymyristoyl] glucosamine N-acyltransferase: lpxD (GLV81_00200), GLV81_18005.
4. UDP-2,3-bis(3-hydroxytetradecanoyl)glucosamine => Lipid X. UDP-2,3-bis(3-hydroxytetradecanoyl)glucosamine + H2O <=> UMP + Lipid X (R04549, EC 3.6.1.54). Catalysed by UDP-2,3-diacylglucosamine hydrolase: GLV81_02645.
5. UDP-2,3-bis(3-hydroxytetradecanoyl)glucosamine + Lipid X => Lipid A disaccharide. Reaction R04606.
6. Lipid A disaccharide => 2,3,2'3'-Tetrakis(3-hydroxytetradecanoyl)-D-glucosaminyl-1,6-beta-D-glucosamine 1,4'-bisphosphate. ATP + Lipid A disaccharide <=> ADP + 2,3,2'3'-Tetrakis(3-hydroxytetradecanoyl)-D-glucosaminyl-1,6-beta-D-glucosamine 1,4'-bisphosphate (R04657, EC 2.7.1.130). Catalysed by tetraacyldisaccharide 4'-kinase: lpxK (GLV81_06475).
7. 2,3,2'3'-Tetrakis(3-hydroxytetradecanoyl)-D-glucosaminyl-1,6-beta-D-glucosamine 1,4'-bisphosphate => 3-Deoxy-D-manno-octulosonyl-lipid IV(A). 2,3,2'3'-Tetrakis(3-hydroxytetradecanoyl)-D-glucosaminyl-1,6-beta-D-glucosamine 1,4'-bisphosphate + CMP-3-deoxy-D-manno-octulosonate <=> 3-Deoxy-D-manno-octulosonyl-lipid IV(A) + CMP (R04658, EC 2.4.99.12). Catalysed by 3-deoxy-D-manno-octulosonic-acid transferase: GLV81_09290.
8. 3-Deoxy-D-manno-octulosonyl-lipid IV(A) => KDO2-lipid IVA. 3-Deoxy-D-manno-octulosonyl-lipid IV(A) + CMP-3-deoxy-D-manno-octulosonate <=> KDO2-lipid IVA + CMP (R05074, EC 2.4.99.13). Catalysed by 3-deoxy-D-manno-octulosonic-acid transferase: GLV81_09290.
9. KDO2-lipid IVA => Lauroyl-KDO2-lipid IV(A). Dodecanoyl-[acyl-carrier protein] + KDO2-lipid IVA <=> Lauroyl-KDO2-lipid IV(A) + Acyl-carrier protein (R05146, EC 2.3.1.241). Catalysed by Kdo2-lipid IVA lauroyltransferase/acyltransferase: GLV81_01845, GLV81_01850.
10. Lauroyl-KDO2-lipid IV(A) => KDO2-lipid A. Reaction R05075.

## Further reactions
- 4'-Dephosphorylated 1-PEtN-KDO-lipid A => H. pylori KDO-lipid A. 4'-Dephosphorylated 1-PEtN-KDO-lipid A + H2O <=> H. pylori KDO-lipid A + (R)-3-(Tetradecanoyloxy)hexadecanoic acid (R12204, EC 3.1.1.-). Catalysed by lipid A 3-O-deacylase: GLV81_15925.
- KDO2-lipid A => 3'-O-Deacylated KDO2-lipid A. KDO2-lipid A + H2O <=> 3'-O-Deacylated KDO2-lipid A + (R)-3-(Tetradecanoyloxy)tetradecanoic acid (R12196, EC 3.1.1.-). Catalysed by lipid A 3-O-deacylase: GLV81_15925.
- Octadecanoyl-[acyl-carrier protein] + H. pylori KDO2-lipid IVA <=> Stearoyl-KDO2-lipid IVA + Acyl-carrier protein (R12193, EC 2.3.1.-). Catalysed by Kdo2-lipid IVA lauroyltransferase/acyltransferase: GLV81_01845, GLV81_01850.
- 3-Deoxy-D-manno-octulosonyl-lipid IV(A) + CMP-3-deoxy-D-manno-octulosonate <=> Di[3-deoxy-D-manno-octulosonyl]-lipid IV(A) + CMP (R06285, EC 2.4.99.13). Catalysed by 3-deoxy-D-manno-octulosonic-acid transferase: GLV81_09290.
